Organism: Oryza brachyantha
Source: PlantRegMap
Method: promoter motif matches that lie in conserved elements or pass the FunTFBS conservation filter

Targets with a functional binding site (FunTFBS) (34):
OB06G33720, OB11G10070, OB07G10380, OB02G43580, OB04G24290, OB05G31020, OB01G43790, OB03G36250, OB01G45650, OB06G30230, OB11G13310, OB01G49490, OB05G30910, OB10G11420, OB07G32090, OB05G29460, OB11G14560, OB03G45260, OB09G25360, OB11G25120, OB03G20130, OB07G19090, OB02G12440, OB01G15630, OB04G23460,
OB01G13030, OB12G23260, OB08G13580, OB03G27380, OB01G50820, OB03G44450, OB01G49000, OB03G40310, OB03G35890

Targets with a motif in a conserved element (47):
OB0093G10040, OB01G14010, OB01G25330, OB01G31400, OB01G31560, OB01G32710, OB01G44820, OB01G53290, OB02G15410, OB02G15630, OB02G19270, OB03G10450, OB03G17170, OB03G21730, OB03G22370, OB03G23330, OB03G37870, OB03G41670, OB03G43500, OB03G44400, OB05G18600, OB05G21660, OB05G25840, OB05G26400, OB05G28310,
OB05G30920, OB05G34810, OB06G20160, OB06G20260, OB07G18940, OB07G23040, OB08G11700, OB08G11900, OB08G17960, OB08G30190, OB09G11100, OB09G19280, OB09G19290, OB10G24100, OB11G10330, OB11G12530, OB11G25920, OB11G28040, OB12G11310, OB12G13720, OB12G26380, OB12G26710

Regulon: OB02G20150 targets
